L-leucine degradation in Diplodia corticola

Class: Amino-acid degradation. Proteins placed by automatic annotation (unreviewed entries).

Sub-pathway: (S)-3-hydroxy-3-methylglutaryl-CoA from 3-isovaleryl-CoA
Step 2 of 3: methylcrotonoyl-CoA carboxylase (EC 6.4.1.4). Genes: BKCO1_4900052 (A0A1J9QTR5)
  3-methylbut-2-enoyl-CoA + hydrogencarbonate + ATP = 3-methyl-(2E)-glutaconyl-CoA + ADP + phosphate + H(+) [RHEA:13589]
